Spermidine biosynthesis in Bacillus pumilus SAFR-032

Class: Amine and polyamine biosynthesis. Proteins placed by automatic annotation (unreviewed entries).

Sub-pathway: spermidine from putrescine
Step 1 of 1: spermidine synthase (EC 2.5.1.16). Genes: speE (BPUM_3387, A8FIH2)
  S-adenosyl 3-(methylsulfanyl)propylamine + putrescine = S-methyl-5'-thioadenosine + spermidine + H(+) [RHEA:12721]
